# Sulfur metabolism - Butyrivibrio fibrisolvens
KEGG pathway bfi00920
Organism: Butyrivibrio fibrisolvens (Prokaryotes > Bacteria > Clostridia > Butyrivibrio)
Projected from a reference pathway through KEGG orthologs, so not all of it need apply to this organism.
Class: Metabolism > Energy metabolism

Sulfur is an essential element for life and the metabolism of organic sulfur compounds plays an important role in the global sulfur cycle. Sulfur occurs in various oxidation states ranging from +6 in sulfate to -2 in sulfide (H2S). Sulfate reduction can occur in both an energy consuming assimilatory pathway and an energy producing dissimilatory pathway. The assimilatory pathway, which is found in a wide range of organisms, produces reduced sulfur compounds for the biosynthesis of S-containing amino acids and does not lead to direct excretion of sulfide. In the dissimilatory pathway, which is restricted to obligatory anaerobic bacterial and archaeal lineages, sulfate (or sulfur) is the terminal electron acceptor of the respiratory chain producing large quantities of inorganic sulfide. Both pathways start from the activation of sulfate by reaction with ATP to form adenylyl sulfate (APS). In the assimilatory pathway APS is converted to 3'-phosphoadenylyl sulfate (PAPS) and then reduced to sulfite, and sulfite is further reduced to sulfide by the assimilatory sulfite reductase. In the dissimilatory pathway APS is directly reduced to sulfite, and sulfite is further reduced to sulfide by the dissimilatory sulfite reductase. The capacity for oxidation of sulfur is quite widespread among bacteria and archaea, comprising phototrophs and chemolithoautotrophs. The SOX (sulfur-oxidation) system is a well-known sulfur oxidation pathway and is found in both photosynthetic and non-photosynthetic sulfur-oxidizing bacteria. Green sulfur bacteria and purple sulfur bacteria carry out anoxygenic photosynthesis with reduced sulfur compounds such as sulfide and elemental sulfur, as well as thiosulfate (in some species with the SOX system), as the electron donor for photoautotrophic growth. In some chemolithoautotrophic sulfur oxidizers (such as Thiobacillus denitrificans), it has been suggested that dissimilatory sulfur reduction enzymes operate in the reverse direction, forming a sulfur oxidation pathway from sulfite to APS and then to sulfate.

Cysteine biosynthesis, serine => cysteine (module M00021, complete in this genome):
1) L-Serine => O-Acetyl-L-serine. L-Serine + Acetyl-CoA <=> O-Acetyl-L-serine + CoA (R00586, EC 2.3.1.30). Catalysed by serine O-acetyltransferase: CIY_03320, CIY_28340.
2) O-Acetyl-L-serine + Hydrogen sulfide => L-Cysteine. O-Acetyl-L-serine + Hydrogen sulfide <=> L-Cysteine + Acetate (R00897, EC 2.5.1.47). Catalysed by cysteine synthase: CIY_11960.

Further reactions:
* 3'-Phosphoadenylyl sulfate => Sulfite. Thioredoxin + 3'-Phosphoadenylyl sulfate <=> Thioredoxin disulfide + Sulfite + Adenosine 3',5'-bisphosphate (R02021, EC 1.8.4.8). Catalysed by phosphoadenosine phosphosulfate reductase: CIY_13860.
* 3'-Phosphoadenylyl sulfate => Adenylyl sulfate. 3'-Phosphoadenylyl sulfate + H2O <=> Adenylyl sulfate + Orthophosphate (R00508, EC 3.1.3.7). Catalysed by bifunctional oligoribonuclease and PAP phosphatase NrnA: CIY_17840.
* L-Homoserine => O-Succinyl-L-homoserine. Succinyl-CoA + L-Homoserine <=> CoA + O-Succinyl-L-homoserine (R01777, EC 2.3.1.46). Catalysed by homoserine O-succinyltransferase/O-acetyltransferase: CIY_16110.

Other genes on the map:
* CIY_11730: ABC-type nitrate/sulfonate/bicarbonate transport systems, periplasmic components [K15553]
* CIY_11750: ABC-type nitrate/sulfonate/bicarbonate transport system, permease component [K15554]
* CIY_11780: ABC-type nitrate/sulfonate/bicarbonate transport system, ATPase component [K15555; EC 7.6.2.14]

Modules complete in this genome:
* Cysteine biosynthesis, serine => cysteine (M00021)
